Organism: Mus musculus (translated from human by orthology)
Evidence: text mining, prediction, high-throughput screens or automatic expansion of pathway diagrams; not curated as such by hand

Text-mined or predicted regulation:
Ar (Androgen receptor) regulates transcription of [this gene product] [HTRIdb, ReMap, DoRothEA confidence D; PMID 20610535]
Transcription factors without a cited paper, each regulates transcription of [this gene product]: Ctcf, E2f1, Egr1, Fos, Prdm14, Stat1, Tal1, Tfap2c [PAZAR, DoRothEA confidence D]; Eomes, Esrra, Etv1, Fosl1, Foxa2, Gata6, Hif1a, Hoxb13, Klf6, Kmt2a, Mafg, Meis1, Meis2, Nfe2l2, Nr1h3, Nr4a1, Nr5a2, Pgr, Six2, Smad4, Snai2, Sox10, Tp63, Tp73, Znf750 [ReMap, DoRothEA confidence D]; Erg [ARACNe-GTEx, ReMap, DoRothEA confidence C]; Esr1, Foxa1, Gata3, Tp53 [PAZAR, ReMap, DoRothEA confidence B]; Foxp1 [JASPAR, ReMap, DoRothEA confidence C]; Gata1 [HOCOMOCO, ReMap, DoRothEA confidence C]; Mitf [ARACNe-GTEx, PAZAR, DoRothEA confidence D]

Target: Amotl1
Identifier: A0A1Y7VL02